Organism: Salvia bowleyana
Source: MapMan bin assignment (PLAZA 5.0)

Genes assigned to this bin (3):
- SalBow5G5493
- SalBow5G2799
- SalBow1G5060

MapMan bin: Solute transport > primary active transport > V-type ATPase complex > peripheral V1 subcomplex > subunit B
Identifier: 24.1.1.2.2
Parent bin: Solute transport > primary active transport > V-type ATPase complex > peripheral V1 subcomplex
